DUMP biosynthesis in Ruegeria conchae

Class: Pyrimidine metabolism. Proteins placed by automatic annotation (unreviewed entries).

Sub-pathway: dUMP from dCTP (dUTP route)
Step 2 of 2: dUTP diphosphatase (EC 3.6.1.23). Genes: dut (CLV75_3193, A0A497Z2M7)
  dUTP + H2O = dUMP + diphosphate + H(+) [RHEA:10248]
